Organism: Rhynchophorus ferrugineus. Proteins placed by automatic annotation (unreviewed entries).

Member: fructose-bisphosphatase (EC 3.1.3.11). Genes: GWI33_011403 (A0A834IRS3)
  beta-D-fructose 1,6-bisphosphate + H2O = beta-D-fructose 6-phosphate + phosphate [RHEA:11064]
Member: triose-phosphate isomerase (EC 5.3.1.1). Genes: GWI33_021955 (A0A834INV2), GWI33_010045 (A0A834MAE3)
  D-glyceraldehyde 3-phosphate = dihydroxyacetone phosphate [RHEA:18585]

Pathway: gluconeogenesis (carbohydrate biosynthesis) in Rhynchophorus ferrugineus.
